One subsystem of Zymoseptoria_brevis_gca_000966595.ASM96659v1-M-810.5470989025437 (icakin/zt-temperature-prothioconazole), a genome-scale metabolic model of Zymoseptoria brevis: 5 reactions and 1 gene.
The model file names no subsystems; reactions are grouped by the subsystem or pathway that their identifiers have in BiGG, VMH, KEGG or MetaCyc, so a group may be only a fragment of its pathway.

- 2 ferrocytochrome b5 + dioxygen + palmitoyl-CoA(4-) + 2 H+ => 2 H2O + (9Z)-palmitoleoyl-CoA + 2 ferricytochrome b5 in the cytosol. acyl-CoA desaturase (1.14.19.1), encoded by KJX98844.
- 2 ferrocytochrome b5 + dioxygen + stearoyl-CoA(4-) + 2 H+ => 2 H2O + 2 ferricytochrome b5 + (9Z)-oleoyl-CoA in the cytosol. acyl-CoA desaturase (1.14.19.1), encoded by KJX98844.
- 2 ferrocytochrome b5 + dioxygen + (9Z)-oleoyl-CoA + 2 H+ => 2 ferricytochrome b5 + (9Z,12Z)-linoleoyl-CoA + 2 H2O in the cytosol. acyl-CoA desaturase (1.14.19.1), encoded by KJX98844.
- 2 ferrocytochrome b5 + 2 H+ + (9Z,12Z)-linoleoyl-CoA + dioxygen => 2 ferricytochrome b5 + 2 H2O + (9Z,12Z,15Z)-alpha-linolenoyl-CoA in the cytosol. acyl-CoA desaturase (1.14.19.1), encoded by KJX98844.
- behenoyl-CoA(4-) + H2O => behenate + coenzyme A(4-) + H+ in the peroxisome. Docosanoyl-CoA + H2O <=> CoA + Docosanoic acid (3.1.2.-), no gene assigned.

Subsystem: Biosynthesis of unsaturated fatty acids